One subsystem of AGORA2 Muribaculum intestinale YL27, a genome-scale metabolic model of Muribaculum intestinale YL27, version 2.01: 9 reactions and 7 genes.
Reactions are grouped by the subsystem they have in other AGORA2 strains.

- 5-amino-1-(5-phospho-D-ribosyl)imidazole-4-carboxylate + H+ -> 5-amino-1-(5-phospho-D-ribosyl)imidazole + CO2 in the cytoplasm. 5aizc decarboxylase (EC 4.1.1.21), encoded by (ADH68_RS09330 and unknown gene) or ADH68_RS09330. MetaNetX MNXR81638.
- H2O + IMP -> Inosine + phosphate in the cytoplasm. 5-Nucleotidase (IMP) (EC 3.1.3.5, 3.1.3.99), encoded by ADH68_RS08755 or ADH68_RS02645. Rhea 27721; KEGG R01126; MetaNetX MNXR102030.
- Inosine + phosphate <-> Hypoxanthine + alpha-D-Ribose 1-phosphate in the cytoplasm. Purine-Nucleoside Phosphorylase (Inosine) (EC 2.4.2.1, 2.4.2.15), encoded by ADH68_RS08435 or ADH68_RS03145. Rhea 27649; KEGG R01863; MetaNetX MNXR103347.
- Deoxyinosine + phosphate <-> 2-Deoxy-D-ribose 1-phosphate + Hypoxanthine in the cytoplasm. Purine-Nucleoside Phosphorylase (Deoxyinosine) (EC 2.4.2.1, 2.4.2.4), encoded by ADH68_RS08435 or ADH68_RS03145. Rhea 27753; KEGG R02748; MetaNetX MNXR103348.
- 2-deoxyadenosine + phosphate <-> 2-Deoxy-D-ribose 1-phosphate + Adenine in the cytoplasm. Purine-Nucleoside Phosphorylase (Deoxyadenosine) (EC 2.4.2.1), encoded by ADH68_RS08435 or ADH68_RS03145. Rhea 27745; KEGG R02557; MetaNetX MNXR103344.
- Deoxyguanosine + phosphate <-> 2-Deoxy-D-ribose 1-phosphate + Guanine in the cytoplasm. Purine-Nucleoside Phosphorylase (Deoxyguanosine) (EC 2.4.2.1, 2.4.2.4), encoded by ADH68_RS08435 or ADH68_RS03145. Rhea 27741; KEGG R01969; MetaNetX MNXR103346.
- Guanine + H2O + H+ -> Ammonium + Xanthine in the cytoplasm. Guanine Deaminase (EC 3.5.4.3), encoded by ADH68_RS02375. Rhea 14668; KEGG R01676; MetaNetX MNXR100464.
- Diphosphate + Xanthosine 5-phosphate <-> 5-Phospho-alpha-D-ribose 1-diphosphate + Xanthine in the cytoplasm. Xanthine phosphoribosyltransferase, reversible (EC 2.4.2.22, 2.4.2.8), encoded by ADH68_RS10055. MetaNetX MNXR70076.
- Guanosine + phosphate <-> Guanine + alpha-D-Ribose 1-phosphate in the cytoplasm. Purine-Nucleoside Phosphorylase (Guanosine) (EC 2.4.2.1, 2.4.2.15), encoded by ADH68_RS08435 or ADH68_RS03145. Rhea 13236; KEGG R02147; MetaNetX MNXR103345.

Genes: ADH68_RS09330, ADH68_RS02375, ADH68_RS08755, ADH68_RS02645, ADH68_RS08435, ADH68_RS03145, ADH68_RS10055

Subsystem: Purine catabolism